A KEGG organism pathway
Organism: Thermoleptolyngbya sichuanensis (Prokaryotes > Bacteria > Cyanobacteriota > Thermoleptolyngbya)
Projected from a reference pathway through KEGG orthologs, so not all of it need apply to this organism.

## Reactions
3-Oxopropanoate => Acetyl-CoA. 3-Oxopropanoate + CoA + NAD+ <=> Acetyl-CoA + CO2 + NADH + H+ (R00705, EC 1.2.1.18, 1.2.1.27). Catalysed by malonate-semialdehyde dehydrogenase (acetylating) / methylmalonate-semialdehyde dehydrogenase: HPC62_02525.
3-Oxopropanoate => Acetyl-CoA. 3-Oxopropanoate + CoA + NADP+ <=> Acetyl-CoA + CO2 + NADPH + H+ (R00706, EC 1.2.1.18). Catalysed by malonate-semialdehyde dehydrogenase (acetylating) / methylmalonate-semialdehyde dehydrogenase: HPC62_02525.
3-Oxopropanoate <=> beta-Alanine. L-Alanine + 3-Oxopropanoate <=> Pyruvate + beta-Alanine (R00907, EC 2.6.1.18). Catalysed by beta-alanine--pyruvate transaminase: HPC62_10885.
beta-Alanine => Pantothenate. ATP + (R)-Pantoate + beta-Alanine <=> AMP + Diphosphate + Pantothenate (R02473, EC 6.3.2.1). Catalysed by pantoate ligase / CMP/dCMP kinase: HPC62_15915.
5,6-Dihydrouracil <=> 3-Ureidopropionate. 5,6-Dihydrouracil + H2O <=> 3-Ureidopropionate (R02269, EC 3.5.2.2). Catalysed by dihydropyrimidinase: hydA (HPC62_15195).
3-Ureidopropionate <=> beta-Alanine. 3-Ureidopropionate + H2O <=> beta-Alanine + CO2 + Ammonia (R00905, EC 3.5.1.6). Catalysed by beta-ureidopropionase / N-carbamoyl-L-amino-acid hydrolase: HPC62_22620.
1,3-Diaminopropane => 3-Aminopropanal. 1,3-Diaminopropane + Oxygen + H2O <=> 3-Aminopropanal + Ammonia + Hydrogen peroxide (R03139, EC 1.4.3.21). Catalysed by primary-amine oxidase: HPC62_21970.

Name of this pathway: beta-Alanine metabolism - Thermoleptolyngbya sichuanensis
KEGG pathway theu00410
Class: Metabolism > Metabolism of other amino acids
